GDP-L-fucose biosynthesis via de novo pathway in Tenacibaculum skagerrakense

Class: Nucleotide-sugar biosynthesis. Proteins placed by automatic annotation (unreviewed entries).

Sub-pathway: GDP-L-fucose from GDP-alpha-D-mannose
Step 2 of 2: GDP-L-fucose synthase (EC 1.1.1.271). Genes: fcl (EV195_101112, A0A4R2P011)
  GDP-beta-L-fucose + NADP(+) = GDP-4-dehydro-alpha-D-rhamnose + NADPH + H(+) [RHEA:18885]
